Glycine biosynthesis in Rhodoluna lacicola

Class: Amino-acid biosynthesis. Proteins placed by automatic annotation (unreviewed entries).

Sub-pathway: glycine from L-serine
Step 1 of 1: glycine hydroxymethyltransferase (EC 2.1.2.1). Genes: glyA (Rhola_00011750, A0A060JN02)
  (6R)-5,10-methylene-5,6,7,8-tetrahydrofolate + glycine + H2O = (6S)-5,6,7,8-tetrahydrofolate + L-serine [RHEA:15481]
